UDP-alpha-D-glucuronate biosynthesis in Halorubrum lipolyticum DSM 21995

Class: Nucleotide-sugar biosynthesis. Proteins placed by automatic annotation (unreviewed entries).

Sub-pathway: UDP-alpha-D-glucuronate from UDP-alpha-D-glucose
Step 1 of 1: UDP-glucose 6-dehydrogenase (EC 1.1.1.22). Genes: C469_13060 (M0NKR4), C469_03390 (M0NYQ7)
  UDP-alpha-D-glucose + 2 NAD(+) + H2O = UDP-alpha-D-glucuronate + 2 NADH + 3 H(+) [RHEA:23596]
